# Nvl
Organism: Mus musculus (translated from human by orthology)
Identifier: Q9DBY8
Protein name: Nuclear valosin-containing protein-like

Regulation collected from pathway and interaction resources:
- Foxp3 (Forkhead box protein P3) regulates transcription of Nvl [HTRIdb; PMID 20554955]
- Binding partners, no direction known: Crmp1 [HPRD, SPIKE; PMID 16169070]; Mtrex [ELM, HINT; PMID 31358741]